A KEGG organism pathway
Organism: Serratia inhibens (Prokaryotes > Bacteria > Enterobacteria > Serratia)
Derived from the reference map by orthology, which does not show that the pathway is active here.

Reaction sequence 1:
Step 1: L-Aspartate => 4-Phospho-L-aspartate. ATP + L-Aspartate <=> ADP + 4-Phospho-L-aspartate (R00480, EC 2.7.2.4). Catalysed by aspartate kinase: lysC (Q5A_023345); bifunctional aspartokinase / homoserine dehydrogenase 1: thrA (Q5A_002930); bifunctional aspartokinase / homoserine dehydrogenase 2: metL (Q5A_024855).
Step 2: 4-Phospho-L-aspartate => L-Aspartate 4-semialdehyde. L-Aspartate 4-semialdehyde + Orthophosphate + NADP+ <=> 4-Phospho-L-aspartate + NADPH + H+ (R02291, EC 1.2.1.11). Catalysed by aspartate-semialdehyde dehydrogenase: asd_2 (Q5A_024205).
Step 3: L-Aspartate 4-semialdehyde <=> L-Homoserine. L-Homoserine + NAD+ <=> L-Aspartate 4-semialdehyde + NADH + H+ (R01773, EC 1.1.1.3). Catalysed by bifunctional aspartokinase / homoserine dehydrogenase 1: thrA; bifunctional aspartokinase / homoserine dehydrogenase 2: metL. Alternatively: L-Homoserine + NADP+ <=> L-Aspartate 4-semialdehyde + NADPH + H+ (R01775, EC 1.1.1.3). Catalysed by bifunctional aspartokinase / homoserine dehydrogenase 1: thrA; bifunctional aspartokinase / homoserine dehydrogenase 2: metL.
Step 4: L-Homoserine => O-Phospho-L-homoserine. ATP + L-Homoserine <=> ADP + O-Phospho-L-homoserine (R01771, EC 2.7.1.39). Catalysed by homoserine kinase: thrB (Q5A_002935).
Step 5: O-Phospho-L-homoserine => L-Threonine. O-Phospho-L-homoserine + H2O <=> L-Threonine + Orthophosphate (R01466, EC 4.2.3.1). Catalysed by threonine synthase: thrC (Q5A_002940).

Reaction sequence 2:
Step 1: 3-Phospho-D-glycerate <=> 3-Phosphonooxypyruvate. 3-Phospho-D-glycerate + NAD+ <=> 3-Phosphonooxypyruvate + NADH + H+ (R01513, EC 1.1.1.95). Catalysed by D-3-phosphoglycerate dehydrogenase / 2-oxoglutarate reductase: yoaD (Q5A_013120), serA (Q5A_020830).
Step 2: 3-Phosphonooxypyruvate <=> O-Phospho-L-serine. O-Phospho-L-serine + 2-Oxoglutarate <=> 3-Phosphonooxypyruvate + L-Glutamate (R04173, EC 2.6.1.52). Catalysed by phosphoserine aminotransferase: serC (Q5A_008475).
Step 3: O-Phospho-L-serine => L-Serine. O-Phospho-L-serine + H2O <=> L-Serine + Orthophosphate (R00582, EC 3.1.3.3). Catalysed by phosphoserine phosphatase: serB_1 (Q5A_002845).

Reaction sequence 3:
Step 1: Choline => Betaine aldehyde. Choline + Acceptor <=> Betaine aldehyde + Reduced acceptor (R01025, EC 1.1.99.1). Catalysed by choline dehydrogenase: betA (Q5A_007570).
Step 2: Betaine aldehyde => Betaine. Betaine aldehyde + NAD+ + H2O <=> Betaine + NADH + 2 H+ (R02565, EC 1.2.1.8). Catalysed by betaine-aldehyde dehydrogenase: betB_2 (Q5A_007565). Alternatively: Betaine aldehyde + NADP+ + H2O <=> Betaine + NADPH + 2 H+ (R02566, EC 1.2.1.8). Catalysed by betaine-aldehyde dehydrogenase: betB_2.

Reaction sequence 4:
Step 1: Glycine + Lipoylprotein <=> [Protein]-S8-aminomethyldihydrolipoyllysine + CO2 (R03425, EC 1.4.4.2). Catalysed by glycine cleavage system P protein (glycine dehydrogenase): gcvP (Q5A_020765).
Step 2: [Protein]-S8-aminomethyldihydrolipoyllysine + Tetrahydrofolate <=> Dihydrolipoylprotein + 5,10-Methylenetetrahydrofolate + Ammonia (R04125, EC 2.1.2.10). Catalysed by glycine cleavage system T protein (aminomethyltransferase): gcvT (Q5A_020775).
Step 3: Dihydrolipoylprotein => Lipoylprotein. Dihydrolipoylprotein + NAD+ <=> Lipoylprotein + NADH + H+ (R03815, EC 1.8.1.4). Catalysed by dihydrolipoyl dehydrogenase: lpd_1 (Q5A_016700), lpdA (Q5A_021220), lpd_2 (Q5A_024805).
Step 4: From the substrate of step 2: Glycine + Tetrahydrofolate => Ammonia + 5,10-Methylenetetrahydrofolate. Glycine + Tetrahydrofolate + NAD+ <=> 5,10-Methylenetetrahydrofolate + Ammonia + CO2 + NADH + H+ (R01221, EC 1.4.1.27). Catalysed by glycine cleavage system P protein (glycine dehydrogenase): gcvP; dihydrolipoyl dehydrogenase: lpd_1, lpdA, lpd_2; glycine cleavage system T protein (aminomethyltransferase): gcvT; glycine cleavage system H protein: gcvH (Q5A_020770).

Reaction sequence 5:
Step 1: L-Serine + L-Homocysteine => L-Cystathionine. L-Serine + L-Homocysteine <=> L-Cystathionine + H2O (R01290, EC 4.2.1.22). Catalysed by cystathionine beta-synthase: cbs (Q5A_008100), cysM_1 (Q5A_011975).
Step 2: L-Cystathionine <=> L-Cysteine. L-Cystathionine + H2O <=> L-Cysteine + Ammonia + 2-Oxobutanoate (R01001, EC 4.4.1.1). Catalysed by cystathionine gamma-lyase: metC_1 (Q5A_008095).

Further reactions:
* L-Aspartate 4-semialdehyde => L-2,4-Diaminobutanoate. L-Glutamate + L-Aspartate 4-semialdehyde <=> 2-Oxoglutarate + L-2,4-Diaminobutanoate (R06977, EC 2.6.1.76). Catalysed by diaminobutyrate-2-oxoglutarate transaminase: dat (Q5A_012650).
* Glycine <=> L-Serine. 5,10-Methylenetetrahydrofolate + Glycine + H2O <=> Tetrahydrofolate + L-Serine (R00945, EC 2.1.2.1). Catalysed by glycine hydroxymethyltransferase: glyA (Q5A_019220).
* L-Serine => Pyruvate. L-Serine <=> Pyruvate + Ammonia (R00220, EC 4.3.1.17, 4.3.1.19). Catalysed by L-serine dehydratase: sdaB (Q5A_008110), sdaA (Q5A_014720); threonine dehydratase: tdcB_1 (Q5A_000035), psdht (Q5A_008155), ilvA (Q5A_024665).
* L-2,4-Diaminobutanoate => 1,3-Diaminopropane. L-2,4-Diaminobutanoate <=> 1,3-Diaminopropane + CO2 (R07650, EC 4.1.1.86). Catalysed by L-2,4-diaminobutyrate decarboxylase: ddc_1 (Q5A_012645).
* L-Threonine <=> Glycine. L-Threonine <=> Glycine + Acetaldehyde (R00751, EC 4.1.2.48). Catalysed by threonine aldolase: ltaE (Q5A_008285).
* Glycine <=> L-2-Amino-3-oxobutanoic acid. Acetyl-CoA + Glycine <=> CoA + L-2-Amino-3-oxobutanoic acid (R00371, EC 2.3.1.29). Catalysed by glycine C-acetyltransferase: kbl (Q5A_025060).
* Glycine <=> L-Allothreonine. L-Allothreonine <=> Glycine + Acetaldehyde (R06171, EC 4.1.2.48). Catalysed by threonine aldolase: ltaE.
* L-Allothreonine => L-2-Amino-3-oxobutanoic acid. L-Allothreonine + NADP+ <=> L-2-Amino-3-oxobutanoic acid + NADPH + H+ (R10851, EC 1.1.1.381). Catalysed by 3-hydroxy acid dehydrogenase / malonic semialdehyde reductase: ydfG_1 (Q5A_011745).
* L-Threonine => 2-Oxobutanoate. L-Threonine <=> 2-Oxobutanoate + Ammonia (R00996, EC 4.3.1.19). Catalysed by threonine dehydratase: tdcB_1, psdht, ilvA.
* L-Threonine => L-2-Amino-3-oxobutanoic acid. L-Threonine + NAD+ <=> L-2-Amino-3-oxobutanoic acid + NADH + H+ (R01465, EC 1.1.1.103). Catalysed by threonine 3-dehydrogenase: tdh (Q5A_025055).
* L-Serine <=> D-Serine (R00589, EC 5.1.1.10). Catalysed by amino-acid racemase: Q5A_018020.
* D-Serine <=> Pyruvate. D-Serine <=> Pyruvate + Ammonia (R00221, EC 4.3.1.18). Catalysed by D-serine dehydratase: dsdA (Q5A_013070).
* L-Serine => L-Cysteine. L-Serine + Hydrogen sulfide <=> L-Cysteine + H2O (R00891, EC 4.2.1.22). Catalysed by cystathionine beta-synthase: cbs, cysM_1.
* L-Serine => Phosphatidylserine. CDP-diacylglycerol + L-Serine <=> CMP + Phosphatidylserine (R01800, EC 2.7.8.8). Catalysed by CDP-diacylglycerol---serine O-phosphatidyltransferase: pssA (Q5A_019785).
* L-Serine => L-Tryptophan. L-Serine + Indoleglycerol phosphate <=> L-Tryptophan + D-Glyceraldehyde 3-phosphate + H2O (R02722, EC 4.2.1.20). Catalysed by tryptophan synthase alpha chain: trpA (Q5A_013970); tryptophan synthase beta chain: trpB (Q5A_013965).
* D-Glycerate <=> Hydroxypyruvate. D-Glycerate + NAD+ <=> Hydroxypyruvate + NADH + H+ (R01388, EC 1.1.1.81). Catalysed by glyoxylate/hydroxypyruvate/2-ketogluconate reductase: ghrB_1 (Q5A_000085); glyoxylate/hydroxypyruvate reductase: ghrA (Q5A_009695).
* D-Glycerate <=> Hydroxypyruvate. D-Glycerate + NADP+ <=> Hydroxypyruvate + NADPH + H+ (R01392, EC 1.1.1.79, 1.1.1.81). Catalysed by glyoxylate/hydroxypyruvate/2-ketogluconate reductase: ghrB_1; glyoxylate/hydroxypyruvate reductase: ghrA.
* D-Glycerate => 2-Phospho-D-glycerate. D-Glycerate + ATP <=> 2-Phospho-D-glycerate + ADP (R08572, EC 2.7.1.165). Catalysed by glycerate 2-kinase: garK (Q5A_003475).
* 2-Phospho-D-glycerate <=> 3-Phospho-D-glycerate (R01518, EC 5.4.2.11, 5.4.2.12). Catalysed by 2,3-bisphosphoglycerate-dependent phosphoglycerate mutase: gpmA (Q5A_006500); 2,3-bisphosphoglycerate-independent phosphoglycerate mutase: gpmI (Q5A_025035); 2,3-bisphosphoglycerate-dependent phosphoglycerate mutase: pspA_1 (Q5A_002905).

This pathway is Glycine, serine and threonine metabolism - Serratia inhibens.
KEGG pathway sply00260
Class: Metabolism > Amino acid metabolism

Modules complete in this genome:
* Serine biosynthesis, glycerate-3P => serine (M00020)
* Cysteine biosynthesis, homocysteine + serine => cysteine (M00338)
* Threonine biosynthesis, aspartate => homoserine => threonine (M00018)
* Betaine biosynthesis, choline => betaine (M00555)
* Glycine cleavage system (M00621)
